Organism: Komagataeibacter xylinus. Proteins placed by automatic annotation (unreviewed entries).

Sub-pathway: succinate from succinyl-CoA (ligase route)
Step 1 of 1: succinate--CoA ligase (ADP-forming) (EC 6.2.1.5); succinate--CoA ligase (GDP-forming) (EC 6.2.1.4). Genes: sucD (CFR75_03870, A0A318PNV7)
  succinate + ATP + CoA = succinyl-CoA + ADP + phosphate [RHEA:17661]
  GTP + succinate + CoA = succinyl-CoA + GDP + phosphate [RHEA:22120]
Step 1 of 1: succinate--CoA ligase (ADP-forming) (EC 6.2.1.5); succinate--CoA ligase (GDP-forming) (EC 6.2.1.4); malate--CoA ligase (EC 6.2.1.9). Genes: sucC (CFR75_03865, A0A318PLG2)
  succinate + ATP + CoA = succinyl-CoA + ADP + phosphate [RHEA:17661]
  GTP + succinate + CoA = succinyl-CoA + GDP + phosphate [RHEA:22120]
  (S)-malate + ATP + CoA = (S)-malyl-CoA + ADP + phosphate [RHEA:26193]

Sub-pathway: fumarate from succinate (eukaryal route)
Step 1 of 1: succinate dehydrogenase (EC 1.3.5.1). Genes: CFR75_10370 (A0A318PLQ7), CFR75_10375 (A0A318PSK9)
  a quinone + succinate = fumarate + a quinol [RHEA:40523]

Sub-pathway: (S)-malate from fumarate
Step 1 of 1: fumarate hydratase (EC 4.2.1.2). Genes: fumC (CFR75_11555, A0A318PHC4)
  (S)-malate = fumarate + H2O [RHEA:12460]

Sub-pathway: oxaloacetate from (S)-malate (quinone route)
Step 1 of 1: malate dehydrogenase (quinone) (EC 1.1.5.4). Genes: mqo (CFR75_01920, A0A318PMT6)
  (S)-malate + a quinone = a quinol + oxaloacetate [RHEA:46012]

Sub-pathway: isocitrate from oxaloacetate
Step 1 of 2: citrate synthase (unknown stereospecificity) (EC 2.3.3.16); citrate (Si)-synthase (EC 2.3.3.1). Genes: gltA (CFR75_06440, A0A318PJ79)
  oxaloacetate + acetyl-CoA + H2O = citrate + CoA + H(+) [RHEA:16845]

Not placed at a step:
Other members. Genes: sdhD (CFR75_10365, A0A318PGX3)

Pathway: tricarboxylic acid cycle (carbohydrate metabolism) in Komagataeibacter xylinus.
